L-phenylalanine biosynthesis in Candidatus Blochmanniella vafra str. BVAF

Class: Amino-acid biosynthesis. Proteins placed by automatic annotation (unreviewed entries).

Sub-pathway: phenylpyruvate from prephenate
Step 1 of 1: prephenate dehydratase (EC 4.2.1.51). Genes: pheA (BVAF_180, E8Q5T8)
  prephenate + H(+) = 3-phenylpyruvate + CO2 + H2O [RHEA:21648]
